# Redox homeostasis > reactive carbonyl scavenging > oxylipin carbonyl degradation > plastidial alkenal/alkenone oxidoreductase (AOR)

Organism: Spirodela polyrhiza
Source: MapMan bin assignment (MapMan store resource 545)

Genes assigned to this bin (1):
- spipo8g0055400

Identifier: 10.7.1.2
Parent bin: Redox homeostasis > reactive carbonyl scavenging > oxylipin carbonyl degradation
